Valine, leucine and isoleucine biosynthesis in unclassified Lachnoclostridium (metagenomic species pangenome msp_0780)
Subsystem of Gut microbiome atlas model msp_0780, a genome-scale metabolic model of unclassified Lachnoclostridium (metagenomic species pangenome msp_0780). It holds 9 reactions.
The model file names no subsystems; reactions are grouped by the subsystem or pathway that their identifiers have in BiGG, VMH, KEGG or MetaCyc, so a group may be only a fragment of its pathway.

1. rxn00735, EC 1.1.1.85
   NADH + CO2 + 2-Oxobutyrate <-> NAD + D-erythro-3-Methylmalate  (cytosol)

2. rxn02751
   H2O + Citraconate <-> D-erythro-3-Methylmalate  (cytosol)

3. 3-Carboxy-3-hydroxy-4-methylpentanoate 3-methyl-2-oxobutanoate-lyase, EC 2.3.3.13, 4.1.3.12
   H2O + Acetyl-CoA + 3-Methyl-2-oxobutanoate -> CoA + H+ + 2-Isopropylmalate  (cytosol)

4. 2-Isopropylmalate hydro-lyase, EC 4.2.1.33
   2-Isopropylmalate <-> H2O + 2-Isopropylmaleate  (cytosol)

5. 3-Isopropylmalate hydro-lyase, EC 4.2.1.33
   3-Isopropylmalate <-> H2O + 2-Isopropylmaleate  (cytosol)

6. (R)-2-Methylmalate hydro-lyase, EC 4.2.1.35
   D-Citramalate <-> H2O + Citraconate  (cytosol)

7. 3-Isopropylmalate:NAD+ oxidoreductase, EC 1.1.1.85
   NAD + 3-Isopropylmalate <-> NADH + H+ + 2-isopropyl-3-oxosuccinate  (cytosol)

8. (R)-2,3-Dihydroxy-3-methylpentanoate hydro-lyase, EC 4.2.1.9
   2,3-Dihydroxy-3-methylvalerate -> H2O + 3MOP  (cytosol)

9. 2-aceto-2-hydroxybutanoate synthase, EC 4.1.3.18
   Pyruvate + H+ + 2-Oxobutyrate -> CO2 + 2-Aceto-2-hydroxybutanoate  (cytosol)